A KEGG organism pathway
Organism: Telluria mixta (Prokaryotes > Bacteria > Betaproteobacteria > Telluria)
Genes are placed on KEGG's reference pathway by orthology. The organism may not use every step.

[Reaction sequence 1]
Step 1: Phosphoenolpyruvate + D-Erythrose 4-phosphate => 2-Dehydro-3-deoxy-D-arabino-heptonate 7-phosphate. Phosphoenolpyruvate + D-Erythrose 4-phosphate + H2O <=> 2-Dehydro-3-deoxy-D-arabino-heptonate 7-phosphate + Orthophosphate (R01826, EC 2.5.1.54). Catalysed by 3-deoxy-7-phosphoheptulonate synthase: aroG (P0M04_02440), P0M04_13315.
Step 2: 2-Dehydro-3-deoxy-D-arabino-heptonate 7-phosphate => 3-Dehydroquinate. 2-Dehydro-3-deoxy-D-arabino-heptonate 7-phosphate <=> 3-Dehydroquinate + Orthophosphate (R03083, EC 4.2.3.4). Catalysed by shikimate kinase / 3-dehydroquinate synthase: aroKB (P0M04_06880).
Step 3: 3-Dehydroquinate <=> 3-Dehydroshikimate. 3-Dehydroquinate <=> 3-Dehydroshikimate + H2O (R03084, EC 4.2.1.10). Catalysed by 3-dehydroquinate dehydratase II: aroQ (P0M04_12815).
Step 4: 3-Dehydroshikimate <=> Shikimate. Shikimate + NADP+ <=> 3-Dehydroshikimate + NADPH + H+ (R02413, EC 1.1.1.25). Catalysed by shikimate dehydrogenase: aroE (P0M04_12855).
Step 5: Shikimate => Shikimate 3-phosphate. ATP + Shikimate <=> ADP + Shikimate 3-phosphate (R02412, EC 2.7.1.71). Catalysed by shikimate kinase / 3-dehydroquinate synthase: aroKB.
Step 6: Shikimate 3-phosphate <=> 5-O-(1-Carboxyvinyl)-3-phosphoshikimate. Phosphoenolpyruvate + Shikimate 3-phosphate <=> Orthophosphate + 5-O-(1-Carboxyvinyl)-3-phosphoshikimate (R03460, EC 2.5.1.19). Catalysed by 3-phosphoshikimate 1-carboxyvinyltransferase: aroA (P0M04_00755).
Step 7: 5-O-(1-Carboxyvinyl)-3-phosphoshikimate => Chorismate. 5-O-(1-Carboxyvinyl)-3-phosphoshikimate <=> Chorismate + Orthophosphate (R01714, EC 4.2.3.5). Catalysed by chorismate synthase: aroC (P0M04_27525).

[Reaction sequence 2]
Step 1: Chorismate => Anthranilate. Chorismate + Ammonia <=> Anthranilate + Pyruvate + H2O (R00985, EC 4.1.3.27). Catalysed by anthranilate synthase component I: trpE (P0M04_05170); anthranilate synthase component II: P0M04_05175. Alternatively: Chorismate + L-Glutamine <=> Anthranilate + Pyruvate + L-Glutamate (R00986, EC 4.1.3.27). Catalysed by anthranilate synthase component I: trpE; anthranilate synthase component II: P0M04_05175.
Step 2: Anthranilate <=> N-(5-Phospho-D-ribosyl)anthranilate. N-(5-Phospho-D-ribosyl)anthranilate + Diphosphate <=> Anthranilate + 5-Phospho-alpha-D-ribose 1-diphosphate (R01073, EC 2.4.2.18). Catalysed by anthranilate phosphoribosyltransferase: trpD (P0M04_05180).
Step 3: N-(5-Phospho-D-ribosyl)anthranilate <=> 1-(2-Carboxyphenylamino)-1-deoxy-D-ribulose 5-phosphate (R03509, EC 5.3.1.24). Catalysed by phosphoribosylanthranilate isomerase: P0M04_16670.
Step 4: 1-(2-Carboxyphenylamino)-1-deoxy-D-ribulose 5-phosphate <=> Indoleglycerol phosphate. 1-(2-Carboxyphenylamino)-1-deoxy-D-ribulose 5-phosphate <=> Indoleglycerol phosphate + CO2 + H2O (R03508, EC 4.1.1.48). Catalysed by indole-3-glycerol phosphate synthase: trpC (P0M04_05190).
Step 5: Indoleglycerol phosphate <=> L-Tryptophan. L-Serine + Indoleglycerol phosphate <=> L-Tryptophan + D-Glyceraldehyde 3-phosphate + H2O (R02722, EC 4.2.1.20). Catalysed by tryptophan synthase alpha chain: trpA (P0M04_16680); tryptophan synthase beta chain: trpB (P0M04_16675).

[Reaction sequence 3]
Step 1: Chorismate <=> Prephenate (R01715, EC 5.4.99.5). Catalysed by chorismate mutase / prephenate dehydratase: pheA (P0M04_00770).
Step 2: Prephenate => Phenylpyruvate. Prephenate <=> Phenylpyruvate + H2O + CO2 (R01373, EC 4.2.1.51, 4.2.1.91). Catalysed by cyclohexadienyl dehydratase: aroQ (P0M04_02765); chorismate mutase / prephenate dehydratase: pheA.
Step 3: Phenylpyruvate <=> L-Phenylalanine. L-Phenylalanine + 2-Oxoglutarate <=> Phenylpyruvate + L-Glutamate (R00694, EC 2.6.1.1, 2.6.1.57, 2.6.1.9). Catalysed by aspartate aminotransferase: P0M04_20595; histidinol-phosphate aminotransferase: hisC (P0M04_00765), hisC (P0M04_09875); aromatic-amino-acid transaminase: P0M04_17635.

[Reaction sequence 4]
Step 1: Chorismate <=> Prephenate. Reaction R01715 (pheA), as in step 1 of reaction sequence 3.
Step 2: Prephenate <=> 3-(4-Hydroxyphenyl)pyruvate. Prephenate + NAD+ <=> 3-(4-Hydroxyphenyl)pyruvate + CO2 + NADH + H+ (R01728, EC 1.3.1.12). Catalysed by prephenate dehydrogenase: P0M04_00760.
Step 3: 3-(4-Hydroxyphenyl)pyruvate <=> L-Tyrosine. L-Tyrosine + 2-Oxoglutarate <=> 3-(4-Hydroxyphenyl)pyruvate + L-Glutamate (R00734, EC 2.6.1.1, 2.6.1.57, 2.6.1.9). Catalysed by aspartate aminotransferase: P0M04_20595; histidinol-phosphate aminotransferase: hisC; aromatic-amino-acid transaminase: P0M04_17635.

[Further reactions]
  Prephenate => L-Arogenate. Oxaloacetate + L-Arogenate <=> L-Aspartate + Prephenate (R01731, EC 2.6.1.57). Catalysed by aromatic-amino-acid transaminase: P0M04_17635.
  L-Arogenate => L-Phenylalanine. L-Arogenate <=> L-Phenylalanine + H2O + CO2 (R00691, EC 4.2.1.51, 4.2.1.91). Catalysed by cyclohexadienyl dehydratase: aroQ; chorismate mutase / prephenate dehydratase: pheA.
  Indoleglycerol phosphate <=> Indole. Indoleglycerol phosphate <=> Indole + D-Glyceraldehyde 3-phosphate (R02340, EC 4.2.1.20). Catalysed by tryptophan synthase alpha chain: trpA; tryptophan synthase beta chain: trpB.
  Indole => L-Tryptophan. L-Serine + Indole <=> L-Tryptophan + H2O (R00674, EC 4.2.1.20). Catalysed by tryptophan synthase alpha chain: trpA; tryptophan synthase beta chain: trpB.

This pathway is Phenylalanine, tyrosine and tryptophan biosynthesis - Telluria mixta.
KEGG pathway tmj00400
Class: Metabolism > Amino acid metabolism

[Modules complete in this genome]
  Shikimate pathway, phosphoenolpyruvate + erythrose-4P => chorismate (M00022)
  Tryptophan biosynthesis, chorismate => tryptophan (M00023)
  Phenylalanine biosynthesis, chorismate => phenylpyruvate => phenylalanine (M00024)
  Tyrosine biosynthesis, chorismate => HPP => tyrosine (M00025)
